Organism: Zea mays CML52
Source: MaizeGDB_E2P2_CML52 E2P2 pathway table (computationally predicted pathway/genome database)

Steps:
1. L-methionine => methanethiol + (Z)-2-aminobutenoate + H+
   no enzyme is linked to this step in the database
2. (Z)-2-aminobutenoate => 2-iminobutanoate (spontaneous)
3. 2-iminobutanoate + H2O => 2-oxobutanoate + ammonium (EC 3.5.99.10; spontaneous)
   enzyme: 2-iminobutanoate/2-iminopropanoate deaminase, encoded by Zm00019ab310870

Genes (1): Zm00019ab310870

This is the pathway L-methionine degradation II

Identifier: PWY-701
Pathway class: L-methionine Degradation
Linked pathways: 2-oxobutanoate -> 2-oxobutanoate degradation I
Evidence in the reference record: computational

Summary (from the reference record of this pathway):
Methionine can be catabolized by three
